EMBL GEMs Lactobacillus zymae ACA DC 3411: Amino acids and related molecules
Organism: Lactobacillus zymae ACA DC 3411
6 reactions and 5 genes.
The model file names no subsystems; reactions are grouped by the subsystem or pathway that their identifiers have in BiGG, VMH, KEGG or MetaCyc, so a group may be only a fragment of its pathway.

- Acetyl-CoA + H2O + 2,3,4,5-Tetrahydrodipicolinate => Coenzyme A + N Acetyl L 2 amino 6 oxopimelate in the cytosol. Tetrahydrodipicolinate acetyltransferase (EC 2.3.1.-, 2.3.1.89), encoded by WP_087741600.1.
- L-Glutamate + N Acetyl L 2 amino 6 oxopimelate => 2-Oxoglutarate + N6 Acetyl LL 2 6 diaminopimelate in the cytosol. Acetyl L L diaminopimelate aminotransferase, encoded by WP_087742026.1.
- H2O + N6 Acetyl LL 2 6 diaminopimelate <=> LL-2,6-Diaminoheptanedioate + Acetate in the cytosol. N6 acetyl LL 2 6 diaminoheptanedioate amidohydrolase, encoded by WP_057731221.1.
- L-Cysteine + H2O => H+ + Hydrogen sulfide + Ammonium + Pyruvate in the cytosol. Tryptophanase  L cysteine (EC 4.4.1.1, 4.4.1.28, 4.4.1.8), encoded by WP_087741577.1.
- Reduced thioredoxin + L Methionine S oxide => H2O + L-Methionine + Oxidized thioredoxin in the cytosol. L methionine S oxide reductase  trdrd (EC 1.8.4.13, 1.8.4.14), encoded by WP_087741995.1.
- Hydrogen peroxide + L-Methionine => H2O + L Methionine S oxide in the cytosol. L methionine S oxide reductase  H2O2, encoded by WP_087741995.1.

Genes: WP_057731221.1, WP_087741600.1, WP_087742026.1, WP_087741995.1, WP_087741577.1